Organism: Utricularia gibba
Source: MapMan bin assignment (PLAZA 5.0)

Component ORC1 (1):
unitig_0.g298

Component ORC2 (1):
unitig_26.g10027

Component ORC3 (1):
unitig_749.g14271

Component ORC4 (1):
unitig_52.g17425

Component ORC6 (1):
unitig_22.g6910

MapMan bin: Cell cycle organisation > DNA replication > preinitiation > origin recognition complex
Identifier: 13.2.1.1
Parent bin: Cell cycle organisation > DNA replication > preinitiation
Child terms with annotated genes: Cell cycle organisation > DNA replication > preinitiation > origin recognition complex > component ORC1 (1); Cell cycle organisation > DNA replication > preinitiation > origin recognition complex > component ORC2 (1); Cell cycle organisation > DNA replication > preinitiation > origin recognition complex > component ORC3 (1); Cell cycle organisation > DNA replication > preinitiation > origin recognition complex > component ORC4 (1); Cell cycle organisation > DNA replication > preinitiation > origin recognition complex > component ORC6 (1)
